EMBL GEMs Chryseobacterium vrystaatense LMG 22846: Exchange and demand reactions
Organism: Chryseobacterium vrystaatense LMG 22846
164 reactions.

Boundary reactions, extracellular space, both ways: D-Glucose; H2O; 1,4-alpha-D-glucan; H+; 2-Phosphoglycolate; L-Leucine; 3 Hydroxyphenylacetic acid; 3-Hydroxypropanoate; 3-Methylbutanoic acid; 3-Oxoadipate; 4-Hydroxybenzoate; Chloride; L Arabinitol; Acetaldehyde; Acetate; Choline; Phosphate; Adenosine; Inosine; Ammonium; 2-Oxoglutarate; L-Malate; D-Alanyl-D-alanine; L-Asparagine; L-Cysteine; D-Alanine; L-Glutamine; L-Arginine; Allantoin; Cys-Gly; Maltose; D Arabinose; Fe3+; L-Lysine; Ornithine; L-Aspartate; L-Phenylalanine; Arsenite; Arsenate; Potassium; L-Proline; Cellobiose; Methanol; Butyrate (n-C4:0); Benzoate; Calcium; Citrate; Magnesium; Mn2+; Co2+; Zinc; Succinate; Formate; CO2; Cu2+; Cu+; O2; L-Glutamate; Cytidine; Diacetyl; Deoxyadenosine; Deoxyinosine; Decanoate (n-C10:0); Deoxycytidine; Deoxyguanosine; Dimethyl sulfide; Dimethyl sulfoxide; Deoxyribose; Deoxyuridine; Phosphoethanolamine KDO(2)-lipid (A); D-Galacturonate; Octadecanoate (n-C18:0); Ethanolamine; Ethanol; H2; Fe2+; Enterochelin; Fe-enterobactin; Fumarate; D-Glucose 1-phosphate; Sn-Glycero-3-phosphoethanolamine; Alpha-D-Galactose 1-phosphate; D-Galactose; Galactitol; Reduced glutathione; D-Glucuronate; Beta-1,3/1,4-glucan (Barley, n=6, Glc beta1->3,4 Glc); Beta-1,3/1,4-glucan (Barley, n=4, Glc beta1->3,4 Glc); Glycerol 3-phosphate; D-Glyceraldehyde; Glycine betaine; Glycolate; Glycerol; 4-Amino-4-deoxy-L-arabinose modified core oligosaccharide lipid A (G. metallireducens, variant 2); Guanosine; Oxidized glutathione; Hydrogen peroxide; Guanine; Hydrogen sulfide; Protoheme; L-Histidine; 4-Hydroxyphenylacetate; Hypoxanthine; Hexanoate (n-C6:0); Taurine; Isobutyrate; Isocitrate; Indole 3 acetaldehyde; L-Isoleucine; Myo-Inositol; KDO(2)-lipid IV(A); Lactose; L-alanine-D-glutamate; L-alanine-L-glutamate; Laminaribiose; D-Malate; Mannotetraose; Two linked disacharide pentapeptide murein units (uncrosslinked, middle of chain); Two disacharide linked murein units, pentapeptide crosslinked tetrapeptide (A2pm->D-ala) (middle of chain); Two disacharide linked murein units, pentapeptide corsslinked tripeptide (A2pm->A2pm) (middle of chain); Three linked disacharide pentapeptide murein units (uncrosslinked, middle of chain); Three disacharide linked murein units (pentapeptide crosslinked tetrapeptide (A2pm->D-ala) tetrapeptide corsslinked tetrapeptide (A2pm->D-ala)) (middle of chain); L-Methionine; Undecaprenyl-diphospho-N-acetylmuramoyl-(N-acetylglucosamine)-L-ala-D-glu-meso-2,6-diaminopimeloyl-D-ala-D-ala; Undecaprenyl diphosphate; NMN; Nitrite; N Ribosylnicotinamide C11H15N2O5; Nitrate; Nitric oxide; Uridine; Oxaloacetate; Undecaprenyl diphosphate galactose-rhamnose-mannose-abequose-acetyl; Octanoate (n-C8:0); Orotate; Phenylacetic acid; Phthiocerol dimycocerosate A (Mtb); Propionate (n-C3:0); L-Prolinylglycine; Putrescine; Pyridoxine; Pyruvate; Sulfate; L-Tryptophan; L-Tyrosine; L-Valine; Spermidine; Urea; D-Ribose; Salmochelin-S2-Fe-III.
Boundary reactions, extracellular space, both ways: Salmochelin-SX; Shikimate; Sulfur; D-tartrate; Thymidine; Thymine; Toluene; Trehalose; Undecaprenyl phosphate; Xanthosine.
Boundary reactions, cytosol, leaves the system: P-Cresol; 5'-deoxyribose; Lipoate (protein bound); Siroheme.